Organism: Sinomonas humi. Proteins placed by automatic annotation (unreviewed entries).

Sub-pathway: 3,4-dihydroxybenzoate from 3-dehydroquinate
Step 2 of 2: 3-dehydroshikimate dehydratase (EC 4.2.1.118). Genes: LK10_16305 (A0A0B2AI88)
  3-dehydroshikimate = 3,4-dihydroxybenzoate + H2O [RHEA:24848]

Pathway: 3,4-dihydroxybenzoate biosynthesis (aromatic compound metabolism) in Sinomonas humi.
